Arginine and proline metabolism - Halobacillus amylolyticus
KEGG pathway hamy00330
Organism: Halobacillus amylolyticus (Prokaryotes > Bacteria > Bacilli > Halobacillus)
Genes are placed on KEGG's reference pathway by orthology. The organism may not use every step.
Class: Metabolism > Amino acid metabolism

Polyamine biosynthesis, arginine => agmatine => putrescine => spermidine (module M00133, complete in this genome):
Step 1: L-Arginine => Agmatine. L-Arginine <=> Agmatine + CO2 (R00566, EC 4.1.1.19). Catalysed by arginine decarboxylase: MUO15_05580.
Step 2: Agmatine => Putrescine. Agmatine + H2O <=> Putrescine + Urea (R01157, EC 3.5.3.11). Catalysed by agmatinase: speB (MUO15_16685).
Step 3: New starting compound: S-Adenosyl-L-methionine => S-Adenosylmethioninamine. S-Adenosyl-L-methionine + H+ <=> S-Adenosylmethioninamine + CO2 (R00178, EC 4.1.1.50). Catalysed by S-adenosylmethionine decarboxylase: speD (MUO15_20815).
Step 4: S-Adenosylmethioninamine + Putrescine => Spermidine. S-Adenosylmethioninamine + Putrescine <=> 5'-Methylthioadenosine + Spermidine (R01920, EC 2.5.1.16). Catalysed by spermidine synthase: speE (MUO15_16680), MUO15_20680.

Proline metabolism (module M00972, complete in this genome):
Step 1: L-Ornithine <=> L-Glutamate 5-semialdehyde. L-Ornithine + 2-Oxoglutarate <=> L-Glutamate 5-semialdehyde + L-Glutamate (R00667, EC 2.6.1.13). Catalysed by ornithine--oxo-acid transaminase: MUO15_06640.
Step 2: L-Glutamate 5-semialdehyde <=> (S)-1-Pyrroline-5-carboxylate. L-Glutamate 5-semialdehyde <=> (S)-1-Pyrroline-5-carboxylate + H2O (R03314). Non-enzymatic.
Step 3: (S)-1-Pyrroline-5-carboxylate <=> L-Proline. L-Proline + NAD+ <=> (S)-1-Pyrroline-5-carboxylate + NADH + H+ (R01248, EC 1.5.1.2). Catalysed by pyrroline-5-carboxylate reductase: proC (MUO15_07385), proC (MUO15_08425). Alternatively: L-Proline + NADP+ <=> (S)-1-Pyrroline-5-carboxylate + NADPH + H+ (R01251, EC 1.5.1.2). Catalysed by pyrroline-5-carboxylate reductase: proC.
Step 4: L-Proline => (S)-1-Pyrroline-5-carboxylate. L-Proline + Quinone <=> (S)-1-Pyrroline-5-carboxylate + Hydroquinone (R01253, EC 1.5.5.2). Catalysed by proline dehydrogenase: MUO15_17975, MUO15_19880.

Proline biosynthesis, glutamate => proline (module M00015, complete in this genome):
Step 1: L-Glutamate => L-Glutamyl 5-phosphate. ATP + L-Glutamate <=> ADP + L-Glutamyl 5-phosphate (R00239, EC 2.7.2.11). Catalysed by glutamate 5-kinase: proB (MUO15_08420).
Step 2: L-Glutamyl 5-phosphate => L-Glutamate 5-semialdehyde. L-Glutamate 5-semialdehyde + Orthophosphate + NADP+ <=> L-Glutamyl 5-phosphate + NADPH + H+ (R03313, EC 1.2.1.41). Catalysed by glutamate-5-semialdehyde dehydrogenase: MUO15_08415.
Step 3: L-Glutamate 5-semialdehyde <=> (S)-1-Pyrroline-5-carboxylate. L-Glutamate 5-semialdehyde <=> (S)-1-Pyrroline-5-carboxylate + H2O (R03314). Non-enzymatic.
Step 4: (S)-1-Pyrroline-5-carboxylate <=> L-Proline. Reaction R01251 (proC), as in step 3 of module M00972.

Further reactions:
- N4-Acetylaminobutanal => 4-Acetamidobutanoate. N4-Acetylaminobutanal + NAD+ + H2O <=> 4-Acetamidobutanoate + NADH + H+ (R05050, EC 1.2.1.3). Catalysed by aldehyde dehydrogenase (NAD+): MUO15_10560, MUO15_14785, MUO15_16615.
- L-Glutamate 5-semialdehyde => L-Glutamate. L-Glutamate 5-semialdehyde + NADP+ + H2O <=> L-Glutamate + NADPH + H+ (R13148, EC 1.2.1.88). Catalysed by 1-pyrroline-5-carboxylate dehydrogenase: pruA (MUO15_17980).
- L-Arginine => L-Ornithine. L-Arginine + H2O <=> L-Ornithine + Urea (R00551, EC 3.5.3.1). Catalysed by arginase: rocF (MUO15_12880).
- N(omega)-Hydroxyarginine => Nitric oxide. 2 N(omega)-Hydroxyarginine + Reduced flavodoxin + 2 Oxygen <=> 2 L-Citrulline + 2 Nitric oxide + Oxidized flavodoxin + 2 H2O (R11713, EC 1.14.14.47). Catalysed by nitric-oxide synthase, bacterial: MUO15_11800.
- 4-Guanidinobutanamide => 4-Guanidinobutanoate. 4-Guanidinobutanamide + H2O <=> 4-Guanidinobutanoate + Ammonia (R03180, EC 3.5.1.4). Catalysed by amidase: MUO15_09080, MUO15_18865.
- L-Arginine => N(omega)-Hydroxyarginine. 2 L-Arginine + 2 Reduced flavodoxin + 2 Oxygen <=> 2 N(omega)-Hydroxyarginine + 2 Oxidized flavodoxin + 2 H2O (R11712, EC 1.14.14.47). Catalysed by nitric-oxide synthase, bacterial: MUO15_11800.
- 4-Aminobutyraldehyde => 4-Aminobutanoate. 4-Aminobutyraldehyde + NADP+ + H2O <=> 4-Aminobutanoate + NADPH + H+ (R01986, EC 1.2.1.3). Catalysed by aldehyde dehydrogenase (NAD+): MUO15_10560, MUO15_14785, MUO15_16615.
- 4-Aminobutyraldehyde => 4-Aminobutanoate. 4-Aminobutyraldehyde + NAD+ + H2O <=> 4-Aminobutanoate + NADH + H+ (R02549, EC 1.2.1.3). Catalysed by aldehyde dehydrogenase (NAD+): MUO15_10560, MUO15_14785, MUO15_16615.
- L-Glutamate 5-semialdehyde => L-Glutamate. L-Glutamate 5-semialdehyde + NAD+ + H2O <=> L-Glutamate + NADH + H+ (R00245, EC 1.2.1.88). Catalysed by 1-pyrroline-5-carboxylate dehydrogenase: pruA.
- (S)-1-Pyrroline-5-carboxylate => L-Glutamate. (S)-1-Pyrroline-5-carboxylate + NAD+ + 2 H2O <=> L-Glutamate + NADH + H+ (R00707, EC 1.2.1.88). Catalysed by 1-pyrroline-5-carboxylate dehydrogenase: pruA.
- L-1-Pyrroline-3-hydroxy-5-carboxylate => Hydroxyproline. Hydroxyproline + NAD+ <=> L-1-Pyrroline-3-hydroxy-5-carboxylate + NADH + H+ (R03291, EC 1.5.1.2). Catalysed by pyrroline-5-carboxylate reductase: proC.
- L-1-Pyrroline-3-hydroxy-5-carboxylate => Hydroxyproline. Hydroxyproline + NADP+ <=> L-1-Pyrroline-3-hydroxy-5-carboxylate + NADPH + H+ (R03293, EC 1.5.1.2). Catalysed by pyrroline-5-carboxylate reductase: proC.
- L-4-Hydroxyglutamate semialdehyde => L-erythro-4-Hydroxyglutamate. L-erythro-4-Hydroxyglutamate + NADH + H+ <=> L-4-Hydroxyglutamate semialdehyde + NAD+ + H2O (R05051, EC 1.2.1.88). Catalysed by 1-pyrroline-5-carboxylate dehydrogenase: pruA.
- L-erythro-4-Hydroxyglutamate => (4R)-4-Hydroxy-2-oxoglutarate. L-erythro-4-Hydroxyglutamate + 2-Oxoglutarate <=> (4R)-4-Hydroxy-2-oxoglutarate + L-Glutamate (R05052, EC 2.6.1.1). Catalysed by aspartate aminotransferase: MUO15_02940.
- L-erythro-4-Hydroxyglutamate => (4R)-4-Hydroxy-2-oxoglutarate. D-Aspartate + (4R)-4-Hydroxy-2-oxoglutarate <=> Oxaloacetate + L-erythro-4-Hydroxyglutamate (R05053, EC 2.6.1.21). Catalysed by D-alanine transaminase: dat (MUO15_07235).
- L-1-Pyrroline-3-hydroxy-5-carboxylate => L-erythro-4-Hydroxyglutamate. L-1-Pyrroline-3-hydroxy-5-carboxylate + NAD+ + 2 H2O <=> L-erythro-4-Hydroxyglutamate + NADH + H+ (R04444, EC 1.2.1.88). Catalysed by 1-pyrroline-5-carboxylate dehydrogenase: pruA.
- L-1-Pyrroline-3-hydroxy-5-carboxylate => L-erythro-4-Hydroxyglutamate. L-1-Pyrroline-3-hydroxy-5-carboxylate + NADP+ + 2 H2O <=> L-erythro-4-Hydroxyglutamate + NADPH + H+ (R04445, EC 1.2.1.88). Catalysed by 1-pyrroline-5-carboxylate dehydrogenase: pruA.

Other genes on the map:
- MUO15_14495: glycine/betaine/sarcosine/D-proline family reductase selenoprotein
- MUO15_14580: glycine/betaine/sarcosine/D-proline family reductase selenoprotein
- MUO15_05890: flavin monoamine oxidase family protein [K03334; EC 1.4.3.2]

Modules complete in this genome:
- Polyamine biosynthesis, arginine => agmatine => putrescine => spermidine (M00133)
- Proline biosynthesis, glutamate => proline (M00015)
- Proline degradation, proline => glutamate (M00970)
- Proline metabolism (M00972)
